Secondary metabolism > terpenoids > cycloartenol biosynthesis
Schrenkiella parvula, MapMan bin assignment (PLAZA 5.0)

Identifier: 9.1.5
Parent bin: Secondary metabolism > terpenoids
Child terms with annotated genes: Secondary metabolism > terpenoids > cycloartenol biosynthesis > squalene synthase (2); Secondary metabolism > terpenoids > cycloartenol biosynthesis > squalene epoxidase (6); Secondary metabolism > terpenoids > cycloartenol biosynthesis > cycloartenol synthase (1)

Secondary metabolism > terpenoids > cycloartenol biosynthesis > squalene synthase (2):
Sp7g32430, Sp7g32440

Secondary metabolism > terpenoids > cycloartenol biosynthesis > squalene epoxidase (6):
- Sp4g01850
- Sp7g35410
- Sp2g05160
- Sp2g23170
- Sp2g23160
- SpUn0042_0010

Secondary metabolism > terpenoids > cycloartenol biosynthesis > cycloartenol synthase (1):
- Sp3g25300
